Transport, extracellular in Gracilibacillus lacisalsi DSM 19029
Subsystem of EMBL GEMs Gracilibacillus lacisalsi DSM 19029, a genome-scale metabolic model of Gracilibacillus lacisalsi DSM 19029. It holds 42 reactions and 39 genes.
The model file names no subsystems; reactions are grouped by the subsystem or pathway that their identifiers have in BiGG, VMH, KEGG or MetaCyc, so a group may be only a fragment of its pathway.

reaction | equation | compartment | EC | gene rule | PMID
4 aminobutyrate reversible transport in via proton symport | 4-Aminobutanoate [extracellular space] + H+ [extracellular space] <-> 4-Aminobutanoate [cytosol] + H+ [cytosol] | several | - | WP_018934141.1 | -
Acetaldehyde reversible transport | Acetaldehyde [extracellular space] <-> Acetaldehyde [cytosol] | several | - | none (spontaneous) | -
L alanine reversible transport via proton symport | L-Alanine [extracellular space] + H+ [extracellular space] <-> L-Alanine [cytosol] + H+ [cytosol] | several | - | WP_018932489.1 or WP_018933582.1 or WP_018934141.1 | -
Alanine-Sodium symporter | L-Alanine [extracellular space] + Sodium [extracellular space] -> L-Alanine [cytosol] + Sodium [cytosol] | several | - | WP_018932489.1 | -
L arganine reversible transport via proton symport | L-Arginine [extracellular space] + H+ [extracellular space] -> L-Arginine [cytosol] + H+ [cytosol] | several | - | WP_018930715.1 | -
Benzoate transport (diffusion) | Benzoate [extracellular space] <-> Benzoate [cytosol] | several | - | none (spontaneous) | -
Lysine/Cadaverine antiporter | 1,5-Diaminopentane [cytosol] + H+ [extracellular space] + L-Lysine [extracellular space] -> H+ [cytosol] + L-Lysine [cytosol] + 1,5-Diaminopentane [extracellular space] | several | - | - | -
Choline transport via proton symport | Choline [extracellular space] + H+ [extracellular space] <-> Choline [cytosol] + H+ [cytosol] | several | - | WP_018933060.1 | -
CO2 transporter via diffusion | CO2 [extracellular space] <-> CO2 [cytosol] | several | - | none (spontaneous) | -
Cytidine transport in via sodium symport | Cytidine [extracellular space] + Sodium [extracellular space] -> Cytidine [cytosol] + Sodium [cytosol] | several | - | WP_018933951.1 | -
Deoxyadenosine transport in via proton symport | Deoxyadenosine [extracellular space] + H+ [extracellular space] -> Deoxyadenosine [cytosol] + H+ [cytosol] | several | - | WP_018933951.1 | -
Deoxycytidine transport in via proton symport | Deoxycytidine [extracellular space] + H+ [extracellular space] -> Deoxycytidine [cytosol] + H+ [cytosol] | several | - | WP_018933951.1 | -
Deoxyribose transport via ABC system | ATP [cytosol] + H2O [cytosol] + Deoxyribose [extracellular space] -> ADP [cytosol] + H+ [cytosol] + Phosphate [cytosol] + Deoxyribose [cytosol] | several | - | WP_018930596.1 and WP_018930597.1 and WP_018930598.1 and WP_018930599.1 | -
Deoxyuridine transport in via proton symport | Deoxyuridine [extracellular space] + H+ [extracellular space] -> Deoxyuridine [cytosol] + H+ [cytosol] | several | - | WP_018933951.1 | -
Formate transport via diffusion | Formate [extracellular space] <-> Formate [cytosol] | several | - | - | -
L-fucose transport via proton symport | L-Fucose [extracellular space] + H+ [extracellular space] <-> L-Fucose [cytosol] + H+ [cytosol] | several | - | - | -
D-glucose transport in via proton symport | D-Glucose [extracellular space] + H+ [extracellular space] -> D-Glucose [cytosol] + H+ [cytosol] | several | - | WP_083939024.1 | -
Glycolate transport via proton symport, reversible | Glycolate [extracellular space] + H+ [extracellular space] <-> Glycolate [cytosol] + H+ [cytosol] | several | - | - | -
Glycerol transport via channel | Glycerol [cytosol] <-> Glycerol [extracellular space] | several | - | WP_026287213.1 | -
Glycine reversible transport via proton symport | Glycine [extracellular space] + H+ [extracellular space] <-> Glycine [cytosol] + H+ [cytosol] | several | - | WP_018932489.1 or WP_018934141.1 | -
Guanine reversible transport via proton symport | Guanine [extracellular space] + H+ [extracellular space] -> Guanine [cytosol] + H+ [cytosol] | several | - | WP_018930540.1 or WP_018932325.1 | -
H2O transport via diffusion | H2O [extracellular space] <-> H2O [cytosol] | several | - | none (spontaneous) | -
H2St | Hydrogen sulfide [extracellular space] <-> Hydrogen sulfide [cytosol] | several | - | none (spontaneous) | -
Hypoxanthine reversible transport via proton symport | H+ [extracellular space] + Hypoxanthine [extracellular space] -> H+ [cytosol] + Hypoxanthine [cytosol] | several | - | WP_018930540.1 or WP_018932325.1 | -
Potassium reversible transport  via proton symport | H+ [extracellular space] + Potassium [extracellular space] -> H+ [cytosol] + Potassium [cytosol] | several | - | WP_018932825.1 or WP_018932981.1 or (WP_018932313.1 and WP_018932825.1) | -
Maltotetraose transport via ABC system | ATP [cytosol] + H2O [cytosol] + Maltotetraose [extracellular space] -> ADP [cytosol] + H+ [cytosol] + Maltotetraose [cytosol] + Phosphate [cytosol] | several | 3.6.3 | WP_018930477.1 and WP_018931185.1 and WP_018932228.1 | -
D mannose transport in via proton symport | H+ [extracellular space] + D-Mannose [extracellular space] -> H+ [cytosol] + D-Mannose [cytosol] | several | - | WP_083939024.1 | -
Methanol diffusion | Methanol [extracellular space] <-> Methanol [cytosol] | several | - | - | -
Sodium proton antiporter  HNA is 11 | Sodium [cytosol] + H+ [extracellular space] -> H+ [cytosol] + Sodium [extracellular space] | several | - | WP_018931513.1 or WP_018931514.1 or WP_018931515.1 or WP_018931516.1 or WP_018931517.1 or WP_018931518.1 or WP_018933320.1 or WP_018933486.1 or WP_018934019.1 or WP_018934560.1 | -
Sodium proton antiporter (H:NA is 1.5) | 2 Sodium [cytosol] + 3 H+ [extracellular space] -> 3 H+ [cytosol] + 2 Sodium [extracellular space] | several | - | WP_018932553.1 | -
Ammonia reversible transport | Ammonium [extracellular space] <-> Ammonium [cytosol] | several | - | WP_018932114.1 or WP_083939017.1 (can also be spontaneous) | -
NO transport (diffusion) | Nitric oxide [extracellular space] <-> Nitric oxide [cytosol] | several | - | - | -
O2 transport  diffusion | O2 [extracellular space] <-> O2 [cytosol] | several | - | none (spontaneous) | -
Pantothenate reversible transport via proton symport | H+ [extracellular space] + (R)-Pantothenate [extracellular space] <-> H+ [cytosol] + (R)-Pantothenate [cytosol] | several | - | WP_018934124.1 | -
Pantothenate sodium symporter | Sodium [extracellular space] + (R)-Pantothenate [extracellular space] <-> Sodium [cytosol] + (R)-Pantothenate [cytosol] | several | - | WP_018933945.1 | -
L proline reversible transport via proton symport | H+ [extracellular space] + L-Proline [extracellular space] <-> H+ [cytosol] + L-Proline [cytosol] | several | - | WP_018933672.1 or WP_018934065.1 or WP_018934141.1 | -
Na+/Proline-L symporter | Sodium [extracellular space] + L-Proline [extracellular space] -> Sodium [cytosol] + L-Proline [cytosol] | several | - | WP_018931925.1 or WP_018933672.1 | -
Spermidine transport out via proton antiport | Spermidine [cytosol] + H+ [extracellular space] -> H+ [cytosol] + Spermidine [extracellular space] | several | - | WP_018931856.1 | -
Thymidine transport in via sodium symport | Sodium [extracellular space] + Thymidine [extracellular space] -> Sodium [cytosol] + Thymidine [cytosol] | several | - | WP_018933951.1 | -
Thiamine transport in via proton symport | H+ [extracellular space] + Thiamin [extracellular space] -> H+ [cytosol] + Thiamin [cytosol] | several | - | - | -
Uridine transport in via proton symport | H+ [extracellular space] + Uridine [extracellular space] -> H+ [cytosol] + Uridine [cytosol] | several | - | WP_018933951.1 | -
Uridine transport in via sodium symport | Sodium [extracellular space] + Uridine [extracellular space] -> Sodium [cytosol] + Uridine [cytosol] | several | - | WP_018933951.1 | -